Phenylalanine metabolism - Methanobacterium ferruginis
KEGG pathway mfeg00360
Organism: Methanobacterium ferruginis (Prokaryotes > Archaea > Methanobacteriota > Methanobacterium)
Derived from the reference map by orthology, which does not show that the pathway is active here.
Only part of this genome's gene assignments is listed here.
Class: Metabolism > Amino acid metabolism

Reactions
- Phenylacetic acid => Phenylacetyl-CoA. ATP + Phenylacetic acid + CoA <=> AMP + Diphosphate + Phenylacetyl-CoA (R02539, EC 6.2.1.30). Catalysed by phenylacetate-CoA ligase: GCM10025860_23330.
- Phenylacetyl-CoA => Phenylacetic acid. Phenylacetyl-CoA + H2O <=> Phenylacetic acid + CoA (R09840, EC 3.1.2.-). Catalysed by acyl-CoA thioesterase: GCM10025860_18270.
- Phenylpyruvate <=> L-Phenylalanine. L-Phenylalanine + 2-Oxoglutarate <=> Phenylpyruvate + L-Glutamate (R00694, EC 2.6.1.1). Catalysed by aspartate aminotransferase: GCM10025860_24400, GCM10025860_26040.
- 2-Phenylacetamide => Phenylacetic acid. 2-Phenylacetamide + H2O <=> Phenylacetic acid + Ammonia (R02540, EC 3.5.1.4). Catalysed by amidase: GCM10025860_17030.
- L-Phenylalanine => 2-Phenylacetamide. L-Phenylalanine + Oxygen <=> 2-Phenylacetamide + CO2 (R00698, EC 1.11.1.21). Catalysed by catalase-peroxidase: GCM10025860_19840.
